EMBL GEMs Micromonospora rifamycinica DSM 44983: Glycine and Serine Metabolism
Organism: Micromonospora rifamycinica DSM 44983
10 reactions and 13 genes.
The model file names no subsystems; reactions are grouped by the subsystem or pathway that their identifiers have in BiGG, VMH, KEGG or MetaCyc, so a group may be only a fragment of its pathway.

1. D-serine dehydrogenase
   NADP+ + D-Serine ⇌ 2-Aminomalonate semialdehyde + H+ + NADPH  (cytosol)
   Genes: WP_067311815.1

2. L-serine dehydrogenase, EC 1.1.1.276
   NADP+ + L-Serine ⇌ 2-Aminomalonate semialdehyde + H+ + NADPH  (cytosol)
   Genes: WP_067311815.1 or WP_067315353.1

3. Glycerate kinase, EC 2.7.1.31
   ATP + (R)-Glycerate → D-Glycerate 2-phosphate + ADP + H+  (cytosol)
   Genes: WP_067314215.1

4. Phosphoglycerate dehydrogenase, EC 1.1.1.95
   3-Phospho-D-glycerate + NAD+ → 3-Phosphohydroxypyruvate + H+ + NADH  (cytosol)
   Genes: WP_067310990.1

5. Phosphoserine transaminase, EC 2.6.1.52
   3-Phosphohydroxypyruvate + L-Glutamate → 2-Oxoglutarate + O-Phospho-L-serine  (cytosol)
   Genes: WP_067312524.1

6. Phosphoserine phosphatase (L-serine), EC 3.1.3.3
   H2O + O-Phospho-L-serine → Phosphate + L-Serine  (cytosol)
   Genes: WP_067302170.1 or WP_067314601.1

7. Glycine hydroxymethyltransferase, reversible, EC 2.1.2.1
   L-Serine + 5,6,7,8-Tetrahydrofolate ⇌ Glycine + H2O + 5,10-Methylenetetrahydrofolate  (cytosol)
   Genes: WP_067315288.1

8. Glycine C-acetyltransferase, EC 2.3.1.37
   Acetyl-CoA + Glycine ⇌ L-2-Amino-3-oxobutanoate + CoA  (cytosol)
   Genes: WP_067306473.1

9. L-serine deaminase, EC 4.3.1.19
   L-Serine → Ammonium + Pyruvate  (cytosol)
   Genes: WP_067310472.1 or WP_067314035.1 or WP_067315701.1

10. L-threonine dehydrogenase, EC 1.1.1.103
   NAD+ + L-Threonine → L-2-Amino-3-oxobutanoate + H+ + NADH  (cytosol)
   Genes: WP_067315333.1

Genes: WP_067311815.1, WP_067315288.1, WP_067306473.1, WP_067314215.1, WP_067315353.1, WP_067310990.1, WP_067312524.1, WP_067302170.1, WP_067314601.1, WP_067310472.1, WP_067314035.1, WP_067315701.1, WP_067315333.1